Glycolysis in Proteiniphilum saccharofermentans

Class: Carbohydrate degradation. Proteins placed by automatic annotation (unreviewed entries).

Sub-pathway: D-glyceraldehyde 3-phosphate and glycerone phosphate from D-glucose
Step 2 of 4: glucose-6-phosphate isomerase (EC 5.3.1.9). Genes: pgi (PSM36_3034, A0A1R3T081)
  alpha-D-glucose 6-phosphate = beta-D-fructose 6-phosphate [RHEA:11816]
Step 3 of 4: diphosphate--fructose-6-phosphate 1-phosphotransferase (EC 2.7.1.90). Genes: pfp (PSM36_2996, A0A1R3TCR8)
  beta-D-fructose 6-phosphate + diphosphate = beta-D-fructose 1,6-bisphosphate + phosphate + H(+) [RHEA:13613]
Step 3 of 4: 6-phosphofructokinase (EC 2.7.1.11). Genes: pfkA1 (PSM36_0256, A0A1R3SZ73), pfkA3 (PSM36_2139, A0A1R3TBH1)
  beta-D-fructose 6-phosphate + ATP = beta-D-fructose 1,6-bisphosphate + ADP + H(+) [RHEA:16109]

Sub-pathway: D-glyceraldehyde 3-phosphate from glycerone phosphate
Step 1 of 1: triose-phosphate isomerase (EC 5.3.1.1). Genes: tpiA (PSM36_2406, A0A1R3T278)
  D-glyceraldehyde 3-phosphate = dihydroxyacetone phosphate [RHEA:18585]

Sub-pathway: pyruvate from D-glyceraldehyde 3-phosphate
Step 2 of 5: phosphoglycerate kinase (EC 2.7.2.3). Genes: pgk (PSM36_0542, A0A1R3SZZ0)
  (2R)-3-phosphoglycerate + ATP = (2R)-3-phospho-glyceroyl phosphate + ADP [RHEA:14801]
Step 3 of 5: phosphoglycerate mutase (2,3-diphosphoglycerate-dependent) (EC 5.4.2.11); phosphoglycerate mutase (2,3-diphosphoglycerate-independent) (EC 5.4.2.12). Genes: gpmA (PSM36_3384, A0A1R3T7U9)
  (2R)-2-phosphoglycerate = (2R)-3-phosphoglycerate [RHEA:15901]
Step 4 of 5: phosphopyruvate hydratase (EC 4.2.1.11). Genes: eno (PSM36_2904, A0A1R3T8S9)
  (2R)-2-phosphoglycerate = phosphoenolpyruvate + H2O [RHEA:10164]
Step 5 of 5: pyruvate kinase (EC 2.7.1.40). Genes: pyk (PSM36_0573, A0A1R3SST7)
  pyruvate + ATP = phosphoenolpyruvate + ADP + H(+) [RHEA:18157]
